5-phospho-alpha-D-ribose 1-diphosphate biosynthesis in Chitinimonas taiwanensis DSM 18899

Class: Metabolic intermediate biosynthesis. Proteins placed by automatic annotation (unreviewed entries).

Sub-pathway: 5-phospho-alpha-D-ribose 1-diphosphate from D-ribose 5-phosphate (route I)
Step 1 of 1: ribose-phosphate diphosphokinase (EC 2.7.6.1). Genes: prs (SAMN02745887_01871, A0A1K2HGZ4)
  D-ribose 5-phosphate + ATP = 5-phospho-alpha-D-ribose 1-diphosphate + AMP + H(+) [RHEA:15609]
